One subsystem of Path2Models BMID000000140992, a genome-scale metabolic model of Haliangium ochraceum (strain DSM 14365 / JCM 11303 / SMP-2): 41 reactions and 74 genes.
The model assigns no subsystems; reactions are grouped by the KEGG pathway of their KEGG reaction, so a group may be only a fragment of its pathway. Arrows are two-way because the pipeline did not curate directions.

1. Acetyl-CoA:acetyl-CoA C-acetyltransferase, EC 2.3.1.16, 2.3.1.9
   CoA + acetoacetyl-CoA(4-) <-> 2 acetyl-CoA(4-)  (intracellular)
   Genes: Hoch_1657 or Hoch_3781

2. acetyl-CoA:enzyme N6-(dihydrolipoyl)lysine S-acetyltransferase, EC 2.3.1.12
   dihydrolipoylprotein + acetyl-CoA(4-) <-> CoA + [Dihydrolipoyllysine-residue acetyltransferase] S-acetyldihydrolipoyllysine  (intracellular)
   Genes: Hoch_3235 or Hoch_3706 or Hoch_0240 or Hoch_3234 or Hoch_3705 or Hoch_3707 or Hoch_3708 or Hoch_4996

3. R03270, EC 1.2.4.1
   H(+) + [Dihydrolipoyllysine-residue acetyltransferase] S-acetyldihydrolipoyllysine + Thiamine diphosphate <-> 2-Hydroxyethyl-ThPP + Enzyme N6-(lipoyl)lysine  (intracellular)
   Genes: Hoch_3707 or Hoch_3708 or Hoch_0240 or Hoch_3234 or Hoch_3235 or Hoch_3705 or Hoch_3706 or Hoch_4996

4. pyruvate:thiamin diphosphate acetaldehydetransferase (decarboxylating), EC 1.2.4.1, 2.2.1.6, 4.1.1.1
   H(+) + H(+) + pyruvate + Thiamine diphosphate <-> CO(2) + 2-Hydroxyethyl-ThPP  (intracellular)
   Genes: Hoch_3707 or Hoch_3708 or Hoch_2104 or Hoch_5290 or Hoch_0240 or Hoch_3234 or Hoch_3235 or Hoch_3705 or Hoch_3706 or Hoch_4996 or MetaCyc_GI43_3728_MONOMER

5. ATP:oxaloacetate carboxy-lyase (transphosphorylating;phosphoenolpyruvate-forming), EC 4.1.1.49
   CO(2) + ADP + phosphoenolpyruvate <-> ATP + oxaloacetate  (intracellular)
   Genes: Hoch_2005 or Hoch_3806 or MetaCyc_GI43_2017_MONOMER

6. (S)-malate:NAD+ oxidoreductase, EC 1.1.1.299, 1.1.1.37, 1.1.1.38
   H(+) + NADH(2-) + oxaloacetate <-> NAD(+) + (S)-malate  (intracellular)
   Genes: Hoch_4268

7. (S)-malate hydro-lyase (fumarate-forming), EC 4.2.1.2
   H2O + fumarate(2-) <-> (S)-malate  (intracellular)
   Genes: Hoch_4795 or Hoch_5566 or MetaCyc_GI43_4832_MONOMER

8. (S)-Malate:NADP+ oxidoreductase(oxaloacetate-decarboxylating), EC 1.1.1.38, 1.1.1.39, 1.1.1.40, 4.1.1.3
   CO(2) + pyruvate + NADPH <-> NADP(+) + (S)-malate  (intracellular)
   Genes: Hoch_4217 or MetaCyc_GI43_4301_MONOMER or MetaCyc_GI43_6202_MONOMER or MetaCyc_GI43_4250_MONOMER

9. acetyl-CoA:glyoxylate C-acetyltransferase (thioester-hydrolysing, carboxymethyl-forming), EC 2.3.3.9, 4.1.3.2
   H2O + acetyl-CoA(4-) + glyoxylate <-> H(+) + CoA + (S)-malate  (intracellular)
   Genes: Hoch_6437 or MetaCyc_GI43_6483_MONOMER

10. (S)-malate:NAD+ oxidoreductase (decarboxylating), EC 1.1.1.38, 1.1.1.39, 1.1.1.40, 4.1.1.3
   NAD(+) + (S)-malate <-> NADH(2-) + CO(2) + pyruvate  (intracellular)
   Genes: Hoch_4217 or MetaCyc_GI43_4301_MONOMER or MetaCyc_GI43_6202_MONOMER

11. phosphate:oxaloacetate carboxy-lyase (adding phosphate;phosphoenolpyruvate-forming), EC 4.1.1.31
   H(+) + oxaloacetate + phosphate <-> CO(2) + H2O + phosphoenolpyruvate  (intracellular)
   Genes: Hoch_3806 or Hoch_2005

12. pyruvate:ferredoxin 2-oxidoreductase (CoA-acetylating), EC 1.2.7.-, 1.2.7.1
   H(+) + CO(2) + reduced ferredoxin + acetyl-CoA(4-) <-> CoA + oxidized ferredoxin + pyruvate  (intracellular)
   Genes: Hoch_0240 or Hoch_3234 or Hoch_3235 or Hoch_3705 or Hoch_3706 or Hoch_3707 or Hoch_3708 or Hoch_4996

13. ATP:pyruvate 2-O-phosphotransferase, EC 2.7.1.40
   pyruvate + ATP <-> H(+) + ADP + phosphoenolpyruvate  (intracellular)
   Genes: Hoch_4428 or Hoch_5149 or Hoch_3241 or MetaCyc_GI43_4461_MONOMER

14. ATP:pyruvate,phosphate phosphotransferase, EC 2.7.9.1
   pyruvate + ATP + phosphate <-> H(+) + diphosphate(3-) + AMP + phosphoenolpyruvate  (intracellular)
   Genes: Hoch_3373 or MetaCyc_GI43_3391_MONOMER

15. ATP:pyruvate,water phosphotransferase, EC 2.7.9.2
   H2O + pyruvate + ATP <-> 2 H(+) + AMP + phosphoenolpyruvate + phosphate  (intracellular)
   Genes: Hoch_3241 or Hoch_4428

16. NTP:pyruvate O2-phosphotransferase, EC 2.7.1.40
   pyruvate + ribonucleoside triphosphate <-> ribonucleoside diphosphate + phosphoenolpyruvate  (intracellular)
   Genes: Hoch_4428 or Hoch_3241

17. GTP:oxaloacetate carboxy-lyase (adding GTP;phosphoenolpyruvate-forming), EC 4.1.1.32
   H(+) + oxaloacetate + GTP <-> CO(2) + GDP(2-) + phosphoenolpyruvate  (intracellular)
   Genes: Hoch_2005 or Hoch_3806

18. ITP:oxaloacetate carboxy-lyase (adding ITP; phosphoenolpyruvate-forming), EC 4.1.1.32, 4.1.1.49
   H(+) + CO(2) + phosphoenolpyruvate + IDP <-> ITP(3-) + oxaloacetate  (intracellular)
   Genes: Hoch_2005 or Hoch_3806

19. (S)-malate:NADP+ oxidoreductase, EC 1.1.1.299, 1.1.1.82
   H(+) + oxaloacetate + NADPH <-> NADP(+) + (S)-malate  (intracellular)
   Genes: Hoch_4268 or MetaCyc_GI43_4301_MONOMER or MetaCyc_GI43_6202_MONOMER

20. Pyruvate:carbon-dioxide ligase (ADP-forming), EC 6.4.1.1
   pyruvate + ATP + bicarbonate <-> H(+) + oxaloacetate + ADP + phosphate  (intracellular)

21. ATP:acetate adenylyltransferase, EC 6.2.1.1
   H(+) + acetate + ATP <-> diphosphate(3-) + acetyl AMP  (intracellular)
   Genes: Hoch_5539 or Hoch_6139

22. acetyl adenylate:CoA acetyltransferase, EC 6.2.1.1
   H(+) + AMP + acetyl-CoA(4-) <-> CoA + acetyl AMP  (intracellular)
   Genes: Hoch_5539 or Hoch_6139

23. diphosphate:acetate phosphotransferase, EC 2.7.2.12
   acetyl phosphate(2-) + phosphate <-> diphosphate(3-) + acetate  (intracellular)
   Genes: Hoch_6116

24. ATP:acetate phosphotransferase, EC 2.7.2.1, 2.7.2.15
   acetyl phosphate(2-) + ADP <-> acetate + ATP  (intracellular)
   Genes: Hoch_6116 or MetaCyc_GI43_6161_MONOMER

25. Acetyl phosphate phosphohydrolase, EC 3.6.1.7
   H2O + acetyl phosphate(2-) <-> H(+) + acetate + phosphate  (intracellular)
   Genes: Hoch_6574

26. Acetate:CoA ligase (ADP-forming), EC 6.2.1.13
   CoA + acetate + ATP <-> acetyl-CoA(4-) + ADP + phosphate  (intracellular)
   Genes: Hoch_5539 or Hoch_6139

27. acetyl-CoA:3-methyl-2-oxobutanoate C-acetyltransferase (thioester-hydrolysing, carboxymethyl-forming), EC 2.3.3.13, 4.1.3.12
   H2O + acetyl-CoA(4-) + 3-methyl-2-oxobutanoate <-> H(+) + CoA + (2S)-2-isopropylmalate(2-)  (intracellular)
   Genes: Hoch_0124 or Hoch_4480 or MetaCyc_GI43_131_MONOMER

28. acetaldehyde:NAD+ oxidoreductase (CoA-acetylating), EC 1.2.1.10
   H(+) + NADH(2-) + acetyl-CoA(4-) <-> CoA + acetaldehyde + NAD(+)  (intracellular)
   Genes: Hoch_5813 or MetaCyc_GI43_2712_MONOMER or MetaCyc_GI43_4056_MONOMER or MetaCyc_GI43_4591_MONOMER or MetaCyc_GI43_4982_MONOMER or MetaCyc_GI43_5273_MONOMER or MetaCyc_GI43_5333_MONOMER or MetaCyc_GI43_5858_MONOMER

29. Acetaldehyde:NAD+ oxidoreductase, EC 1.17.1.4, 1.2.1.18, 1.2.1.19, 1.2.1.21, 1.2.1.22, 1.2.1.24, 1.2.1.28, 1.2.1.3, 1.2.1.31, 1.2.1.32, 1.2.1.36, 1.2.1.39, 1.2.1.41, 1.2.1.46, 1.2.1.47, 1.2.1.48, 1.2.1.5, 1.2.1.69, 1.2.1.8, 1.5.1.12
   H2O + acetaldehyde + NAD(+) <-> 2 H(+) + NADH(2-) + acetate  (intracellular)
   Genes: MetaCyc_GI43_2712_MONOMER or MetaCyc_GI43_4056_MONOMER or MetaCyc_GI43_4591_MONOMER or MetaCyc_GI43_4982_MONOMER or MetaCyc_GI43_5273_MONOMER or MetaCyc_GI43_5333_MONOMER or MetaCyc_GI43_5858_MONOMER

30. enzyme N6-(dihydrolipoyl)lysine:NAD+ oxidoreductase, EC 1.8.1.4
   H(+) + NADH(2-) + Enzyme N6-(lipoyl)lysine <-> dihydrolipoylprotein + NAD(+)  (intracellular)
   Genes: Hoch_0240 or Hoch_3234 or Hoch_3705 or Hoch_4996 or Hoch_0071 or Hoch_0072 or Hoch_4994 or Hoch_4995 or Hoch_2652 or Hoch_3236 or Hoch_3237 or Hoch_3235 or Hoch_3706 or Hoch_3707 or Hoch_3708

31. (R)-Lactate:NAD+ oxidoreductase, EC 1.1.1.28
   H(+) + NADH(2-) + pyruvate <-> (R)-lactate + NAD(+)  (intracellular)
   Genes: Hoch_1800 or MetaCyc_GI43_1812_MONOMER

32. (R)-S-Lactoylglutathione hydrolase, EC 3.1.2.6
   H(+) + (R)-lactate + glutathione <-> (R)-S-lactoylglutathionate(1-) + H2O  (intracellular)
   Genes: Hoch_4110 or Hoch_5360 or Hoch_5738 or MetaCyc_GI43_4142_MONOMER or MetaCyc_GI43_5402_MONOMER or MetaCyc_GI43_5783_MONOMER

33. (R)-S-Lactoylglutathione methylglyoxal-lyase (isomerizing), EC 4.4.1.5
   methylglyoxal + glutathione <-> (R)-S-lactoylglutathionate(1-)  (intracellular)
   Genes: Hoch_5323 or Hoch_6549 or MetaCyc_GI43_6597_MONOMER

34. (R)-Lactaldehyde:NAD+ 2-oxidoreductase, EC 1.2.1.21, 1.2.1.23
   H2O + NAD(+) + (R)-lactaldehyde <-> 2 H(+) + NADH(2-) + (R)-lactate  (intracellular)

35. (R)-Lactaldehyde:NAD+ oxidoreductase, EC 1.1.1.21, 1.1.1.78, 1.1.1.79
   H(+) + NADH(2-) + methylglyoxal <-> NAD(+) + (R)-lactaldehyde  (intracellular)
   Genes: Hoch_3783

36. (S)-lactaldehyde:NAD+ oxidoreductase, EC 1.2.1.-, 1.2.1.21, 1.2.1.22
   H2O + (S)-lactaldehyde + NAD(+) <-> 2 H(+) + NADH(2-) + (S)-lactate  (intracellular)

37. (S)-Lactate:NAD+ oxidoreductase, EC 1.1.1.27
   H(+) + NADH(2-) + pyruvate <-> (S)-lactate + NAD(+)  (intracellular)
   Genes: MetaCyc_GI43_6202_MONOMER

38. Acetyl-CoA:carbon-dioxide ligase (ADP-forming), EC 6.4.1.2
   H(+) + malonyl-CoA(5-) + ADP + phosphate <-> acetyl-CoA(4-) + ATP + bicarbonate  (intracellular)
   Genes: Hoch_0256 or Hoch_0257 or Hoch_3652 or Hoch_3756

39. Acetyl-CoA:formate C-acetyltransferase, EC 1.97.1.4, 2.3.1.54
   CoA + pyruvate <-> acetyl-CoA(4-) + formate  (intracellular)
   Genes: Hoch_0240 or Hoch_3234 or Hoch_3235 or Hoch_3705 or Hoch_3706 or Hoch_3707 or Hoch_3708 or Hoch_4996

40. acetyl-CoA:phosphate acetyltransferase, EC 2.3.1.8
   CoA + acetyl phosphate(2-) <-> acetyl-CoA(4-) + phosphate  (intracellular)
   Genes: MetaCyc_GI43_6161_MONOMER

41. Succinate:ubiquinone oxidoreductase, EC 1.3.5.1
   succinate(2-) + Ubiquinone <-> Ubiquinol + fumarate(2-)  (intracellular)
   Genes: Hoch_5879 or Hoch_5880 or Hoch_5881

Genes: Hoch_3707, Hoch_3708, Hoch_2104, Hoch_5290, Hoch_0240, Hoch_3234, Hoch_3235, Hoch_3705, Hoch_3706, Hoch_4996, MetaCyc_GI43_3728_MONOMER, Hoch_4428, Hoch_5149, Hoch_3241, MetaCyc_GI43_4461_MONOMER, Hoch_0071, Hoch_0072, Hoch_4994, Hoch_4995, Hoch_2652, Hoch_3236, Hoch_3237, Hoch_2005, Hoch_3806, MetaCyc_GI43_2017_MONOMER, Hoch_4795, Hoch_5566, MetaCyc_GI43_4832_MONOMER, Hoch_4268, Hoch_1657, Hoch_3781, Hoch_0124, Hoch_4480, MetaCyc_GI43_131_MONOMER, Hoch_5813, MetaCyc_GI43_2712_MONOMER, MetaCyc_GI43_4056_MONOMER, MetaCyc_GI43_4591_MONOMER, MetaCyc_GI43_4982_MONOMER, MetaCyc_GI43_5273_MONOMER, MetaCyc_GI43_5333_MONOMER, MetaCyc_GI43_5858_MONOMER, Hoch_6116, MetaCyc_GI43_6161_MONOMER, Hoch_3373, MetaCyc_GI43_3391_MONOMER, Hoch_5323, Hoch_6549, MetaCyc_GI43_6597_MONOMER, Hoch_1800, MetaCyc_GI43_1812_MONOMER, Hoch_4110, Hoch_5360, Hoch_5738, MetaCyc_GI43_4142_MONOMER, MetaCyc_GI43_5402_MONOMER, MetaCyc_GI43_5783_MONOMER, Hoch_4217, MetaCyc_GI43_4301_MONOMER, MetaCyc_GI43_6202_MONOMER, MetaCyc_GI43_4250_MONOMER, Hoch_6437, MetaCyc_GI43_6483_MONOMER, Hoch_5539, Hoch_6139, Hoch_0256, Hoch_0257, Hoch_3652, Hoch_3756, Hoch_3783, Hoch_6574, Hoch_5879, Hoch_5880, Hoch_5881

Subsystem: Pyruvate metabolism